Pathway: Thiamine metabolism - Tunicatimonas pelagia
KEGG pathway tpel00730
Organism: Tunicatimonas pelagia (Prokaryotes > Bacteria > Bacteroidota > Tunicatimonas)
Derived from the reference map by orthology, which does not show that the pathway is active here.
Class: Metabolism > Metabolism of cofactors and vitamins

Reactions
- Thiamin monophosphate => Thiamin diphosphate. ATP + Thiamin monophosphate <=> ADP + Thiamin diphosphate (R00617, EC 2.7.4.16). Catalysed by thiamine-monophosphate kinase: thiL (P0M28_27640).
- Thiamin monophosphate => Thiamine. Thiamin monophosphate + H2O <=> Thiamine + Orthophosphate (R02135, EC 3.1.3.1, 3.1.3.100). Catalysed by alkaline phosphatase: P0M28_18385; ribosome biogenesis GTPase / thiamine phosphate phosphatase: rsgA (P0M28_12760), rsgA (P0M28_18950).
- Thiamin diphosphate => Thiamin monophosphate. Thiamin diphosphate + H2O <=> Thiamin monophosphate + Orthophosphate (R00615, EC 3.6.1.-). Catalysed by ribosome biogenesis GTPase / thiamine phosphate phosphatase: rsgA.
- Thiamin diphosphate => Thiamin triphosphate. Thiamin diphosphate + ADP <=> Thiamin triphosphate + AMP (R11319, EC 2.7.4.3). Catalysed by adenylate kinase: P0M28_26135.
- D-Glyceraldehyde 3-phosphate + Pyruvate => 1-Deoxy-D-xylulose 5-phosphate. Pyruvate + D-Glyceraldehyde 3-phosphate <=> 1-Deoxy-D-xylulose 5-phosphate + CO2 (R05636, EC 2.2.1.7). Catalysed by 1-deoxy-D-xylulose-5-phosphate synthase: dxs (P0M28_13010).
- [Enzyme]-cysteine + L-Cysteine => [Enzyme]-S-sulfanylcysteine. [Enzyme]-cysteine + L-Cysteine <=> [Enzyme]-S-sulfanylcysteine + L-Alanine (R07460, EC 2.8.1.7). Catalysed by cysteine desulfurase: P0M28_12575.
